Organism: Ananas comosus
Source: MapMan bin assignment (PLAZA 5.0)

Genes assigned to this bin (1):
- Aco008173

MapMan bin: Protein biosynthesis > ribosome biogenesis > small ribosomal subunit (SSU) > SSU processome > pre-40S ribosomal subunit nuclear assembly > UtpB module > assembly factor (UTP21)
Identifier: 17.1.3.2.1.3.2
Parent bin: Protein biosynthesis > ribosome biogenesis > small ribosomal subunit (SSU) > SSU processome > pre-40S ribosomal subunit nuclear assembly > UtpB module
